# Klebsiella ornithinolytica GSH0205-8M-1

Carbohydrate-active enzymes of this genome, by CAZy family (locus or protein name [GenBank protein]).
Taxonomy ID: 54291
Lineage: cellular organisms; Bacteria; Pseudomonadati; Pseudomonadota; Gammaproteobacteria; Enterobacterales; Enterobacteriaceae; Klebsiella
Glycoside Hydrolases (GH) in 71 proteins; GlycosylTransferases (GT) in 43 proteins; Polysaccharide Lyases (PL) in 3 proteins; Carbohydrate Esterases (CE) in 5 proteins; Carbohydrate-Binding Modules (CBM) in 11 proteins

GH1 (7): ROGSH02058M1_011030 [BBJ84904.1]; ROGSH02058M1_038070 (BglA) [BBJ87608.1]; ROGSH02058M1_008230 [BBJ84624.1]; ROGSH02058M1_013190 [BBJ85120.1]; ROGSH02058M1_022640 [BBJ86065.1]; ROGSH02058M1_034960 [BBJ87297.1]; ROGSH02058M1_015740 [BBJ85375.1]
GH2 (3): ROGSH02058M1_006300 (EbgA) [BBJ84431.1]; ROGSH02058M1_p10340 (LacZ) [BBJ88883.1]; ROGSH02058M1_023780 (LacZ) [BBJ86179.1]
GH3 (3): ROGSH02058M1_015820 [BBJ85383.1]; ROGSH02058M1_031100 (NagZ) [BBJ86911.1]; ROGSH02058M1_029070 [BBJ86708.1]
GH4 (5): ROGSH02058M1_000190 [BBJ83820.1]; ROGSH02058M1_000980 [BBJ83899.1]; ROGSH02058M1_029400 [BBJ86741.1]; ROGSH02058M1_045730 [BBJ88374.1]; ROGSH02058M1_046970 [BBJ88498.1]
GH5 (1): ROGSH02058M1_024380 [BBJ86239.1]
GH8 (2): ROGSH02058M1_002400 [BBJ84041.1]; ROGSH02058M1_002300 [BBJ84031.1]
GH13 (3): ROGSH02058M1_001880 (MalS) [BBJ83989.1]; ROGSH02058M1_045710 [BBJ88372.1]; ROGSH02058M1_017770 [BBJ85578.1]
GH18 (1): ROGSH02058M1_029750 [BBJ86776.1]
GH20 (1): ROGSH02058M1_045670 [BBJ88368.1]
GH23 (6): ROGSH02058M1_012580 (MltF) [BBJ85059.1]; ROGSH02058M1_043520 [BBJ88153.1]; ROGSH02058M1_007560 (MltC) [BBJ84557.1]; ROGSH02058M1_019020 (EmtA) [BBJ85703.1]; ROGSH02058M1_038570 [BBJ87658.1]; ROGSH02058M1_047540 [BBJ88555.1]
GH23+CBM50+CBM50 (1): ROGSH02058M1_041270 (MltD) [BBJ87928.1]
GH24 (2): ROGSH02058M1_030130 [BBJ86814.1]; ROGSH02058M1_033340 [BBJ87135.1]
GH31 (1): ROGSH02058M1_034900 [BBJ87291.1]
GH32 (2): ROGSH02058M1_038040 [BBJ87605.1]; ROGSH02058M1_009620 [BBJ84763.1]
GH36 (2): ROGSH02058M1_005810 [BBJ84382.1]; ROGSH02058M1_049640 [BBJ88765.1]
GH37 (2): ROGSH02058M1_019110 (TreA) [BBJ85712.1]; ROGSH02058M1_002530 (TreF) [BBJ84054.1]
GH42 (2): ROGSH02058M1_039280 [BBJ87729.1]; ROGSH02058M1_046080 (BgaB) [BBJ88409.1]
GH43 (1): ROGSH02058M1_042360 [BBJ88037.1]
GH43+CBM91 (2): ROGSH02058M1_045340 (YagH) [BBJ88335.1]; ROGSH02058M1_045140 [BBJ88315.1]
GH53 (1): ROGSH02058M1_039290 [BBJ87730.1]
GH63 (1): ROGSH02058M1_006250 [BBJ84426.1]
GH77 (1): ROGSH02058M1_003580 (MalQ) [BBJ84159.1]
GH78 (1): ROGSH02058M1_026240 (Ram2) [BBJ86425.1]
GH88 (1): ROGSH02058M1_007290 [BBJ84530.1]
GH102 (1): ROGSH02058M1_010040 (MltA) [BBJ84805.1]
GH103 (1): ROGSH02058M1_011190 [BBJ84920.1]
GH105 (1): ROGSH02058M1_018060 [BBJ85607.1]
GH109 (1): ROGSH02058M1_p10110 (DsbC) (fragment) [BBJ88861.1]
GH127 (1): ROGSH02058M1_001700 [BBJ83971.1]
GH154 (1): ROGSH02058M1_007270 [BBJ84528.1]
GH186 (2): ROGSH02058M1_031520 (MdoG) [BBJ86953.1]; ROGSH02058M1_027090 (MdoD) [BBJ86510.1]
GHnc (7): ROGSH02058M1_p30820 [BBJ89380.1]; ROGSH02058M1_028680 [BBJ86669.1]; ROGSH02058M1_001890 (BaX) [BBJ83990.1]; ROGSH02058M1_p11880 [BBJ89037.1]; ROGSH02058M1_p21400 [BBJ89261.1]; ROGSH02058M1_p12580 [BBJ89107.1]; ROGSH02058M1_031200 [BBJ86921.1]
GT2 (14): ROGSH02058M1_016560 [BBJ85457.1]; ROGSH02058M1_002380 (BcsA) [BBJ84039.1]; ROGSH02058M1_016760 (KfoC) [BBJ85477.1]; ROGSH02058M1_040860 [BBJ87887.1]; ROGSH02058M1_031510 (MdoH) [BBJ86952.1]; ROGSH02058M1_002260 (WssB) [BBJ84027.1]; ROGSH02058M1_016590 (RfbF) [BBJ85460.1]; ROGSH02058M1_001320 [BBJ83933.1]; ROGSH02058M1_001340 [BBJ83935.1]; ROGSH02058M1_002960 [BBJ84097.1]; ROGSH02058M1_001470 [BBJ83948.1]; ROGSH02058M1_002810 (ArnC) [BBJ84082.1]; ROGSH02058M1_016740 (WbbN) [BBJ85475.1]; ROGSH02058M1_016580 [BBJ85459.1]
GT4 (3): ROGSH02058M1_001350 [BBJ83936.1]; ROGSH02058M1_016750 (WbbO) [BBJ85476.1]; ROGSH02058M1_001360 [BBJ83937.1]
GT5 (1): ROGSH02058M1_003500 (GlgA) [BBJ84151.1]
GT9 (5): ROGSH02058M1_001420 [BBJ83943.1]; ROGSH02058M1_001370 [BBJ83938.1]; ROGSH02058M1_001390 [BBJ83940.1]; ROGSH02058M1_029880 (WaaU) [BBJ86789.1]; ROGSH02058M1_001430 [BBJ83944.1]
GT19 (1): ROGSH02058M1_041510 (LpxB) [BBJ87952.1]
GT20 (1): ROGSH02058M1_018030 (OtsA) [BBJ85604.1]
GT26 (1): ROGSH02058M1_048860 (WecG) [BBJ88687.1]
GT28 (1): ROGSH02058M1_042560 (MurG) (fragment) [BBJ88057.1]
GT30 (1): ROGSH02058M1_001330 [BBJ83934.1]
GT35 (2): ROGSH02058M1_003570 [BBJ84158.1]; ROGSH02058M1_003510 [BBJ84152.1]
GT51 (4): ROGSH02058M1_005200 (MtgA) [BBJ84321.1]; ROGSH02058M1_003770 (MrcA) [BBJ84178.1]; ROGSH02058M1_012940 [BBJ85095.1]; ROGSH02058M1_041820 (MrcB) [BBJ87983.1]
GT56 (1): ROGSH02058M1_048880 (WecF) [BBJ88689.1]
GT73 (1): ROGSH02058M1_001410 [BBJ83942.1]
GT83 (1): ROGSH02058M1_002840 (ArnT) [BBJ84085.1]
GT111+GT8 (1): ROGSH02058M1_016720 (WbbM) [BBJ85473.1]
GT119 (2): ROGSH02058M1_042570 (FtsW) [BBJ88058.1]; ROGSH02058M1_036500 [BBJ87451.1]
GT120 (1): ROGSH02058M1_048870 (WzyE) [BBJ88688.1]
GT130 (1): ROGSH02058M1_016600 [BBJ85461.1]
PL9 (1): ROGSH02058M1_050310 [BBJ88832.1]
PL22 (2): ROGSH02058M1_009640 (OgL) [BBJ84765.1]; ROGSH02058M1_009570 [BBJ84758.1]
CE4 (1): ROGSH02058M1_032220 [BBJ87023.1]
CE8 (1): ROGSH02058M1_035530 [BBJ87354.1]
CE9 (2): ROGSH02058M1_036260 (NagA) [BBJ87427.1]; ROGSH02058M1_005840 [BBJ84385.1]
CE11 (1): ROGSH02058M1_042500 (LpxC) [BBJ88051.1]
CBM34+GH13 (1): ROGSH02058M1_040160 [BBJ87817.1]
CBM41+CBM48+GH13 (1): ROGSH02058M1_041860 [BBJ87987.1]
CBM48+GH13 (2): ROGSH02058M1_003470 (GlgB) [BBJ84148.1]; ROGSH02058M1_003480 (GlgX) [BBJ84149.1]
CBM50 (3): ROGSH02058M1_018240 [BBJ85625.1]; ROGSH02058M1_008370 [BBJ84638.1]; ROGSH02058M1_010690 (NlpD) [BBJ84870.1]